EMBL GEMs Herbidospora sakaeratensis NBRC 102641: Glycerophospholipid metabolism
Organism: Herbidospora sakaeratensis NBRC 102641
78 reactions and 19 genes.
The model file names no subsystems; reactions are grouped by the subsystem or pathway that their identifiers have in BiGG, VMH, KEGG or MetaCyc, so a group may be only a fragment of its pathway.

1. Acyl-(acyl carrier protein):phosphate acyltransferase (C12:0) (ACPPAT120)
   Dodecanoyl-ACP (n-C12:0ACP) + H+ + Phosphate → Acyl carrier protein + Dodecanoly-phosphate (n-C12:0)  (cytosol)
   Genes: WP_083976850.1

2. Acyl-phosphate:glycerol-3-phosphate acyltransferase (C12:0) (APG3PAT120)
   Dodecanoly-phosphate (n-C12:0) + Glycerol 3-phosphate → 1-dodecanoyl-sn-glycerol 3-phosphate + H+ + Phosphate  (cytosol)

3. 1-tetradecanoyl-sn-glycerol 3-phosphate O-acyltransferase (n-C12:0) (AGPAT120), EC 2.3.1.51
   1-dodecanoyl-sn-glycerol 3-phosphate + Dodecanoyl-ACP (n-C12:0ACP) → Acyl carrier protein + 1,2-didodecanoyl-sn-glycerol 3-phosphate  (cytosol)
   Genes: WP_062340509.1

4. Acylphosphatase (C12:0) (APH120)
   Dodecanoly-phosphate (n-C12:0) + H2O → Dodecanoate (n-C12:0) + 2 H+ + Phosphate  (cytosol)
   Genes: WP_062341443.1

5. 2-acyl-glycerophospho-ethanolamine acyltransferase (n-C12:0) (2AGPEAT120)
   2-Acyl-sn-glycero-3-phosphoethanolamine (n-C12:0) + ATP + Dodecanoate (n-C12:0) → AMP + Phosphatidylethanolamine (didodecanoyl, n-C12:0) + Diphosphate  (cytosol)
   Genes: WP_083976049.1

6. 2-acyl-glycerophospho-glycerol acyltransferase (n-C12:0) (2AGPGAT120)
   2-Acyl-sn-glycero-3-phosphoglycerol (n-C12:0) + ATP + Dodecanoate (n-C12:0) → AMP + Phosphatidylglycerol (didodecanoyl, n-C12:0) + Diphosphate  (cytosol)
   Genes: WP_083976049.1

7. Acyl-(acyl carrier protein):phosphate acyltransferase (C14:0) (ACPPAT140)
   H+ + Myristoyl-ACP (n-C14:0ACP) + Phosphate → Acyl carrier protein + Tetradecanoyl-phosphate (n-C14:0)  (cytosol)
   Genes: WP_083976850.1

8. Acylphosphatase (C14:0) (APH140)
   H2O + Tetradecanoyl-phosphate (n-C14:0) → 2 H+ + Phosphate + Tetradecanoate (n-C14:0)  (cytosol)
   Genes: WP_062341443.1

9. 2-acyl-glycerophospho-ethanolamine acyltransferase (n-C14:0) (2AGPEAT140)
   2-Acyl-sn-glycero-3-phosphoethanolamine (n-C14:0) + ATP + Tetradecanoate (n-C14:0) → AMP + Phosphatidylethanolamine (ditetradecanoyl, n-C14:0) + Diphosphate  (cytosol)
   Genes: WP_083976049.1

10. 2-acyl-glycerophospho-glycerol acyltransferase (n-C14:0) (2AGPGAT140)
   2-Acyl-sn-glycero-3-phosphoglycerol (n-C14:0) + ATP + Tetradecanoate (n-C14:0) → AMP + Phosphatidylglycerol (ditetradecanoyl, n-C14:0) + Diphosphate  (cytosol)
   Genes: WP_083976049.1

11. Acyl-(acyl carrier protein):phosphate acyltransferase (C14:1) (ACPPAT141)
   H+ + Phosphate + Cis-tetradec-7-enoyl-[acyl-carrier protein] (n-C14:1) → Acyl carrier protein + Tetradecanoyl-phosphate (n-C14:1)  (cytosol)
   Genes: WP_083976850.1

12. Acylphosphatase (C14:1) (APH141)
   H2O + Tetradecanoyl-phosphate (n-C14:1) → 2 H+ + Phosphate + Tetradecenoate (n-C14:1)  (cytosol)
   Genes: WP_062341443.1

13. 2-acyl-glycerophospho-ethanolamine acyltransferase (n-C14:1) (2AGPEAT141)
   2-Acyl-sn-glycero-3-phosphoethanolamine (n-C14:1) + ATP + Tetradecenoate (n-C14:1) → AMP + Phosphatidylethanolamine (ditetradec-7-enoyl, n-C14:1) + Diphosphate  (cytosol)
   Genes: WP_083976049.1

14. 2-acyl-glycerophospho-glycerol acyltransferase (n-C14:1) (2AGPGAT141)
   2-Acyl-sn-glycero-3-phosphoglycerol (n-C14:1) + ATP + Tetradecenoate (n-C14:1) → AMP + Phosphatidylglycerol (ditetradec-7-enoyl, n-C14:1) + Diphosphate  (cytosol)
   Genes: WP_083976049.1

15. Acyl-(acyl carrier protein):phosphate acyltransferase (C16:0) (ACPPAT160)
   H+ + Palmitoyl-ACP (n-C16:0ACP) + Phosphate → Acyl carrier protein + Hexadecanoyl-phosphate (n-C16:0)  (cytosol)
   Genes: WP_083976850.1

16. Acylphosphatase (C16:0) (APH160)
   H2O + Hexadecanoyl-phosphate (n-C16:0) → 2 H+ + Hexadecanoate (n-C16:0) + Phosphate  (cytosol)
   Genes: WP_062341443.1

17. 2-acyl-glycerophospho-ethanolamine acyltransferase (n-C16:0) (2AGPEAT160), EC 2.3.1.40
   2-Acyl-sn-glycero-3-phosphoethanolamine (n-C16:0) + ATP + Hexadecanoate (n-C16:0) → AMP + Phosphatidylethanolamine (dihexadecanoyl, n-C16:0) + Diphosphate  (cytosol)
   Genes: WP_083976049.1

18. 2-acyl-glycerophospho-glycerol acyltransferase (n-C16:0) (2AGPGAT160)
   2-Acyl-sn-glycero-3-phosphoglycerol (n-C16:0) + ATP + Hexadecanoate (n-C16:0) → AMP + Phosphatidylglycerol (dihexadecanoyl, n-C16:0) + Diphosphate  (cytosol)
   Genes: WP_083976049.1

19. Acyl-(acyl carrier protein):phosphate acyltransferase (C16:1) (ACPPAT161)
   H+ + Cis-hexadec-9-enoyl-[acyl-carrier protein] (n-C16:1) + Phosphate → Acyl carrier protein + Hexadecanoyl-phosphate (n-C16:1)  (cytosol)
   Genes: WP_083976850.1

20. Acylphosphatase (C16:1) (APH161)
   H2O + Hexadecanoyl-phosphate (n-C16:1) → 2 H+ + Hexadecenoate (n-C16:1) + Phosphate  (cytosol)
   Genes: WP_062341443.1

21. 2-acyl-glycerophospho-ethanolamine acyltransferase (n-C16:1) (2AGPEAT161)
   2-Acyl-sn-glycero-3-phosphoethanolamine (n-C16:1) + ATP + Hexadecenoate (n-C16:1) → AMP + Phosphatidylethanolamine (dihexadec-9enoyl, n-C16:1) + Diphosphate  (cytosol)
   Genes: WP_083976049.1

22. 2-acyl-glycerophospho-glycerol acyltransferase (n-C16:1) (2AGPGAT161)
   2-Acyl-sn-glycero-3-phosphoglycerol (n-C16:1) + ATP + Hexadecenoate (n-C16:1) → AMP + Phosphatidylglycerol (dihexadec-9-enoyl, n-C16:1) + Diphosphate  (cytosol)
   Genes: WP_083976049.1

23. Acyl-(acyl carrier protein):phosphate acyltransferase (C18:0) (ACPPAT180)
   H+ + Octadecanoyl-ACP (n-C18:0ACP) + Phosphate → Acyl carrier protein + Octadecanoyl-phosphate (n-C18:0)  (cytosol)
   Genes: WP_083976850.1

24. Acylphosphatase (C18:0) (APH180)
   H2O + Octadecanoyl-phosphate (n-C18:0) → 2 H+ + Octadecanoate (n-C18:0) + Phosphate  (cytosol)
   Genes: WP_062341443.1

25. 2-acyl-glycerophospho-ethanolamine acyltransferase (n-C18:0) (2AGPEAT180), EC 2.3.1.40
   2-Acyl-sn-glycero-3-phosphoethanolamine (n-C18:0) + ATP + Octadecanoate (n-C18:0) → AMP + Phosphatidylethanolamine (dioctadecanoyl, n-C18:0) + Diphosphate  (cytosol)
   Genes: WP_083976049.1

26. 2-acyl-glycerophospho-glycerol acyltransferase (n-C18:0) (2AGPGAT180)
   2-Acyl-sn-glycero-3-phosphoglycerol (n-C18:0) + ATP + Octadecanoate (n-C18:0) → AMP + Phosphatidylglycerol (dioctadecanoyl, n-C18:0) + Diphosphate  (cytosol)
   Genes: WP_083976049.1

27. Acyl-(acyl carrier protein):phosphate acyltransferase (C18:1) (ACPPAT181)
   H+ + Cis-octadec-11-enoyl-[acyl-carrier protein] (n-C18:1) + Phosphate → Acyl carrier protein + Octadecanoyl-phosphate (n-C18:1)  (cytosol)
   Genes: WP_083976850.1

28. Acylphosphatase (C18:1) (APH181)
   H2O + Octadecanoyl-phosphate (n-C18:1) → 2 H+ + Octadecenoate (n-C18:1) + Phosphate  (cytosol)
   Genes: WP_062341443.1

29. 2-acyl-glycerophospho-glycerol acyltransferase (n-C18:1) (2AGPGAT181)
   2-Acyl-sn-glycero-3-phosphoglycerol (n-C18:1) + ATP + Octadecenoate (n-C18:1) → AMP + Phosphatidylglycerol (dioctadec-11-enoyl, n-C18:1) + Diphosphate  (cytosol)
   Genes: WP_083976049.1

30. Diacylglycerol kinase (n-C16:0) (DAGK160), EC 2.7.1.107
   1,2-Diacyl-sn-glycerol (dihexadecanoyl, n-C16:0) + ATP → ADP + H+ + 1,2-dihexadecanoyl-sn-glycerol 3-phosphate  (cytosol)
   Genes: WP_062335934.1

31. CDP-diacylglycerol synthetase (n-C16:0) (DASYN160), EC 2.7.7.41
   CTP + H+ + 1,2-dihexadecanoyl-sn-glycerol 3-phosphate → CDP-1,2-dihexadecanoylglycerol + Diphosphate  (cytosol)
   Genes: WP_083976508.1

32. CDPPT160
   CDP-1,2-dihexadecanoylglycerol + Myo-Inositol → CMP + H+ + Phosphatidyl 1D myo inositol  (cytosol)
   Genes: WP_062339819.1

33. Phosphatidylglycerol synthase (n-C16:0) (PGSA160), EC 2.7.8.5
   CDP-1,2-dihexadecanoylglycerol + Glycerol 3-phosphate → CMP + H+ + Phosphatidylglycerophosphate (dihexadecanoyl, n-C16:0)  (cytosol)
   Genes: WP_062332225.1 or WP_062340714.1

34. Glycerophosphodiester phosphodiesterase (Glycerophosphoethanolamine) (GPDDA2), EC 3.1.4.46
   Sn-Glycero-3-phosphoethanolamine + H2O → Ethanolamine + Glycerol 3-phosphate + H+  (cytosol)
   Genes: WP_062340219.1 or WP_062341051.1 or WP_083977577.1

35. Glycerol-3-phosphate acyltransferase (C14:0) (G3PAT140), EC 2.3.1.15
   Glycerol 3-phosphate + Myristoyl-ACP (n-C14:0ACP) → 1-tetradecanoyl-sn-glycerol 3-phosphate + Acyl carrier protein  (cytosol)

36. 1-tetradecanoyl-sn-glycerol 3-phosphate O-acyltransferase (n-C14:0) (AGPAT140), EC 2.3.1.51
   1-tetradecanoyl-sn-glycerol 3-phosphate + Myristoyl-ACP (n-C14:0ACP) → Acyl carrier protein + 1,2-ditetradecanoyl-sn-glycerol 3-phosphate  (cytosol)
   Genes: WP_062340509.1

37. Glycerol-3-phosphate acyltransferase (C14:1) (G3PAT141), EC 2.3.1.15
   Glycerol 3-phosphate + Cis-tetradec-7-enoyl-[acyl-carrier protein] (n-C14:1) → 1-tetradec-7-enoyl-sn-glycerol 3-phosphate + Acyl carrier protein  (cytosol)

38. 1-tetradec-7-enoyl-sn-glycerol 3-phosphate O-acyltransferase (n-C14:1) (AGPAT141), EC 2.3.1.51
   1-tetradec-7-enoyl-sn-glycerol 3-phosphate + Cis-tetradec-7-enoyl-[acyl-carrier protein] (n-C14:1) → Acyl carrier protein + 1,2-ditetradec-7-enoyl-sn-glycerol 3-phosphate  (cytosol)
   Genes: WP_062340509.1

39. Glycerol-3-phosphate acyltransferase (C16:0) (G3PAT160), EC 2.3.1.15
   Glycerol 3-phosphate + Palmitoyl-ACP (n-C16:0ACP) → 1-hexadecanoyl-sn-glycerol 3-phosphate + Acyl carrier protein  (cytosol)

40. 1-hexadecanoyl-sn-glycerol 3-phosphate O-acyltransferase (n-C16:0) (AGPAT160), EC 2.3.1.51
   1-hexadecanoyl-sn-glycerol 3-phosphate + Palmitoyl-ACP (n-C16:0ACP) → Acyl carrier protein + 1,2-dihexadecanoyl-sn-glycerol 3-phosphate  (cytosol)
   Genes: WP_062340509.1 or WP_062341430.1 or WP_062342511.1

41. Glycerol-3-phosphate acyltransferase (C16:1) (G3PAT161), EC 2.3.1.15
   Glycerol 3-phosphate + Cis-hexadec-9-enoyl-[acyl-carrier protein] (n-C16:1) → 1-hexadec-9-enoyl-sn-glycerol 3-phosphate + Acyl carrier protein  (cytosol)

42. 1-hexadec-7-enoyl-sn-glycerol 3-phosphate O-acyltransferase (n-C16:1) (AGPAT161), EC 2.3.1.51
   1-hexadec-9-enoyl-sn-glycerol 3-phosphate + Cis-hexadec-9-enoyl-[acyl-carrier protein] (n-C16:1) → Acyl carrier protein + 1,2-dihexadec-9-enoyl-sn-glycerol 3-phosphate  (cytosol)
   Genes: WP_062340509.1

43. Glycerol-3-phosphate acyltransferase (C18:0) (G3PAT180), EC 2.3.1.15
   Glycerol 3-phosphate + Octadecanoyl-ACP (n-C18:0ACP) → 1-octadecanoyl-sn-glycerol 3-phosphate + Acyl carrier protein  (cytosol)

44. 1-octadecanoyl-sn-glycerol 3-phosphate O-acyltransferase (n-C18:0) (AGPAT180), EC 2.3.1.51
   1-octadecanoyl-sn-glycerol 3-phosphate + Octadecanoyl-ACP (n-C18:0ACP) → Acyl carrier protein + 1,2-dioctadecanoyl-sn-glycerol 3-phosphate  (cytosol)
   Genes: WP_062340509.1

45. Glycerol-3-phosphate acyltransferase (C18:1) (G3PAT181), EC 2.3.1.15
   Glycerol 3-phosphate + Cis-octadec-11-enoyl-[acyl-carrier protein] (n-C18:1) → 1-octadec-11-enoyl-sn-glycerol 3-phosphate + Acyl carrier protein  (cytosol)

46. 1-octadec-7-enoyl-sn-glycerol 3-phosphate O-acyltransferase (n-C18:1) (AGPAT181), EC 2.3.1.51
   1-octadec-11-enoyl-sn-glycerol 3-phosphate + Cis-octadec-11-enoyl-[acyl-carrier protein] (n-C18:1) → Acyl carrier protein + 1,2-dioctadec-11-enoyl-sn-glycerol 3-phosphate  (cytosol)
   Genes: WP_062340509.1

47. CDP-diacylglycerol synthetase (n-C18:1) (DASYN181), EC 2.7.7.41
   CTP + H+ + 1,2-dioctadec-11-enoyl-sn-glycerol 3-phosphate → CDP-1,2-dioctadec-11-enoylglycerol + Diphosphate  (cytosol)

48. Phosphatidylserine syntase (n-C18:1) (PSSA181), EC 2.7.8.8
   CDP-1,2-dioctadec-11-enoylglycerol + L-Serine → CMP + H+ + Phosphatidylserine (dioctadec-11-enoyl, n-C18:1)  (cytosol)

49. Phosphatidylserine decarboxylase (n-C18:1) (PSD181), EC 4.1.1.65
   H+ + Phosphatidylserine (dioctadec-11-enoyl, n-C18:1) → CO2 + Phosphatidylethanolamine (dioctadec-11-enoyl, n-C18:1)  (cytosol)
   Genes: WP_062340405.1

50. Glycerol-3-phosphate dehydrogenase (NAD) (G3PD1), EC 1.1.1.94
   Glycerol 3-phosphate + NAD+ ⇌ Dihydroxyacetone phosphate + H+ + NADH  (cytosol)
   Genes: WP_062333939.1 or WP_062338715.1 or WP_062341527.1 or WP_083976745.1

51. Lysophospholipase L2 (2-acylglycerophosphotidate, n-C12:0) (LPLIPAL2A120), EC 3.1.1.5
   2-dodecanoyl-sn-glycerol 3-phosphate + H2O → Dodecanoate (n-C12:0) + Glycerol 3-phosphate + 2 H+  (cytosol)

52. Lysophospholipase L2 (2-acylglycerophosphotidate, n-C14:0) (LPLIPAL2A140), EC 3.1.1.5
   2-tetradecanoyl-sn-glycerol 3-phosphate + H2O → Glycerol 3-phosphate + 2 H+ + Tetradecanoate (n-C14:0)  (cytosol)

53. Lysophospholipase L2 (2-acylglycerophosphotidate, n-C14:1) (LPLIPAL2A141), EC 3.1.1.5
   2-tetradec-7-enoyl-sn-glycerol 3-phosphate + H2O → Glycerol 3-phosphate + 2 H+ + Tetradecenoate (n-C14:1)  (cytosol)

54. Lysophospholipase L2 (2-acylglycerophosphotidate, n-C16:1) (LPLIPAL2A161)
   2-hexadec-9-enoyl-sn-glycerol 3-phosphate + H2O → Glycerol 3-phosphate + 2 H+ + Hexadecenoate (n-C16:1)  (cytosol)

55. Lysophospholipase L2 (2-acylglycerophosphotidate, n-C18:0) (LPLIPAL2A180), EC 3.1.1.5
   2-octadecanoyl-sn-glycerol 3-phosphate + H2O → Glycerol 3-phosphate + 2 H+ + Octadecanoate (n-C18:0)  (cytosol)

56. Lysophospholipase L2 (2-acylglycerophosphoglycerol, n-C16:0) (LPLIPAL2G160)
   2-Acyl-sn-glycero-3-phosphoglycerol (n-C16:0) + H2O → Glycerophosphoglycerol + H+ + Hexadecanoate (n-C16:0)  (cytosol)

57. Glycerophosphodiester phosphodiesterase (Glycerophosphoglycerol) (GPDDA4), EC 3.1.4.46
   Glycerophosphoglycerol + H2O → Glycerol + Glycerol 3-phosphate + H+  (cytosol)
   Genes: WP_062341051.1

58. Phosphatidylglycerol phosphate phosphatase (periplasm, n-C16:0) (PGPP160pp), EC 3.1.3.27
   H2O + Phosphatidylglycerophosphate (dihexadecanoyl, n-C16:0) → Phosphatidylglycerol (dihexadecanoyl, n-C16:0) + Phosphate  (periplasm)

59. Phospholipase A1 (phosphatidylglycerol, n-C16:0) (periplasm) (PLIPA1G160pp)
   H2O + Phosphatidylglycerol (dihexadecanoyl, n-C16:0) → 2-Acyl-sn-glycero-3-phosphoglycerol (n-C16:0) + H+ + Hexadecanoate (n-C16:0)  (periplasm)

60. Phospholipase A1 (phosphatidate, n-C12:0) (periplasm) (PLIPA1A120pp), EC 3.1.1.32
   H2O + 1,2-didodecanoyl-sn-glycerol 3-phosphate → 2-dodecanoyl-sn-glycerol 3-phosphate + Dodecanoate (n-C12:0)  (periplasm)

61. Phospholipase A1 (phosphatidate, n-C14:0) (periplasm) (PLIPA1A140pp), EC 3.1.1.32
   H2O + 1,2-ditetradecanoyl-sn-glycerol 3-phosphate → 2-tetradecanoyl-sn-glycerol 3-phosphate + Tetradecanoate (n-C14:0)  (periplasm)

62. Phospholipase A1 (phosphatidate, n-C14:1) (periplasm) (PLIPA1A141pp), EC 3.1.1.32
   H2O + 1,2-ditetradec-7-enoyl-sn-glycerol 3-phosphate → 2-tetradec-7-enoyl-sn-glycerol 3-phosphate + Tetradecenoate (n-C14:1)  (periplasm)

63. Phospholipase A1 (phosphatidate, n-C16:1) (periplasm) (PLIPA1A161pp)
   H2O + 1,2-dihexadec-9-enoyl-sn-glycerol 3-phosphate → 2-hexadec-9-enoyl-sn-glycerol 3-phosphate + Hexadecenoate (n-C16:1)  (periplasm)

64. Phospholipase A1 (phosphatidate, n-C18:0) (periplasm) (PLIPA1A180pp), EC 3.1.1.32
   H2O + 1,2-dioctadecanoyl-sn-glycerol 3-phosphate → 2-octadecanoyl-sn-glycerol 3-phosphate + Octadecanoate (n-C18:0)  (periplasm)

65. Phospholipase A1 (phosphatidylethanolamine, n-C12:0) (periplasm) (PLIPA1E120pp)
   H2O + Phosphatidylethanolamine (didodecanoyl, n-C12:0) → 2-Acyl-sn-glycero-3-phosphoethanolamine (n-C12:0) + Dodecanoate (n-C12:0) + H+  (periplasm)

66. Phospholipase A1 (phosphatidylethanolamine, n-C14:0) (periplasm) (PLIPA1E140pp)
   H2O + Phosphatidylethanolamine (ditetradecanoyl, n-C14:0) → 2-Acyl-sn-glycero-3-phosphoethanolamine (n-C14:0) + H+ + Tetradecanoate (n-C14:0)  (periplasm)

67. Phospholipase A1 (phosphatidylethanolamine, n-C14:1) (periplasm) (PLIPA1E141pp)
   H2O + Phosphatidylethanolamine (ditetradec-7-enoyl, n-C14:1) → 2-Acyl-sn-glycero-3-phosphoethanolamine (n-C14:1) + H+ + Tetradecenoate (n-C14:1)  (periplasm)

68. Phospholipase A1 (phosphatidylethanolamine, n-C16:0) (periplasm) (PLIPA1E160pp), EC 3.1.1.32
   H2O + Phosphatidylethanolamine (dihexadecanoyl, n-C16:0) → 2-Acyl-sn-glycero-3-phosphoethanolamine (n-C16:0) + H+ + Hexadecanoate (n-C16:0)  (periplasm)

69. Phospholipase A1 (phosphatidylethanolamine, n-C16:1) (periplasm) (PLIPA1E161pp)
   H2O + Phosphatidylethanolamine (dihexadec-9enoyl, n-C16:1) → 2-Acyl-sn-glycero-3-phosphoethanolamine (n-C16:1) + H+ + Hexadecenoate (n-C16:1)  (periplasm)

70. Phospholipase A1 (phosphatidylethanolamine, n-C18:0) (periplasm) (PLIPA1E180pp), EC 3.1.1.32
   H2O + Phosphatidylethanolamine (dioctadecanoyl, n-C18:0) → 2-Acyl-sn-glycero-3-phosphoethanolamine (n-C18:0) + H+ + Octadecanoate (n-C18:0)  (periplasm)

71. Phospholipase A1 (phosphatidylglycerol, n-C12:0) (periplasm) (PLIPA1G120pp)
   H2O + Phosphatidylglycerol (didodecanoyl, n-C12:0) → 2-Acyl-sn-glycero-3-phosphoglycerol (n-C12:0) + Dodecanoate (n-C12:0) + H+  (periplasm)

72. Phospholipase A1 (phosphatidylglycerol, n-C14:0) (periplasm) (PLIPA1G140pp)
   H2O + Phosphatidylglycerol (ditetradecanoyl, n-C14:0) → 2-Acyl-sn-glycero-3-phosphoglycerol (n-C14:0) + H+ + Tetradecanoate (n-C14:0)  (periplasm)

73. Phospholipase A1 (phosphatidylglycerol, n-C14:1) (periplasm) (PLIPA1G141pp)
   H2O + Phosphatidylglycerol (ditetradec-7-enoyl, n-C14:1) → 2-Acyl-sn-glycero-3-phosphoglycerol (n-C14:1) + H+ + Tetradecenoate (n-C14:1)  (periplasm)

74. Phospholipase A1 (phosphatidylglycerol, n-C16:1) (periplasm) (PLIPA1G161pp)
   H2O + Phosphatidylglycerol (dihexadec-9-enoyl, n-C16:1) → 2-Acyl-sn-glycero-3-phosphoglycerol (n-C16:1) + H+ + Hexadecenoate (n-C16:1)  (periplasm)

75. Phospholipase A1 (phosphatidylglycerol, n-C18:0) (periplasm) (PLIPA1G180pp)
   H2O + Phosphatidylglycerol (dioctadecanoyl, n-C18:0) → 2-Acyl-sn-glycero-3-phosphoglycerol (n-C18:0) + H+ + Octadecanoate (n-C18:0)  (periplasm)

76. Phospholipase A1 (phosphatidylglycerol, n-C18:1) (periplasm) (PLIPA1G181pp)
   H2O + Phosphatidylglycerol (dioctadec-11-enoyl, n-C18:1) → 2-Acyl-sn-glycero-3-phosphoglycerol (n-C18:1) + H+ + Octadecenoate (n-C18:1)  (periplasm)

77. Phospholipase A2 (phosphatidylethanolamine, n-C18:1) (periplasm) (PLIPA2E181pp)
   H2O + Phosphatidylethanolamine (dioctadec-11-enoyl, n-C18:1) → 1-Acyl-sn-glycero-3-phosphoethanolamine (n-C18:1) + H+ + Octadecenoate (n-C18:1)  (periplasm)

78. Lysophospholipase L1 (2-acylglycerophosphoethanolamine, n-C18:1) (periplasm) (LPLIPAL1E181pp)
   1-Acyl-sn-glycero-3-phosphoethanolamine (n-C18:1) + H2O → Sn-Glycero-3-phosphoethanolamine + H+ + Octadecenoate (n-C18:1)  (periplasm)